DNA damage response > mismatch repair (MMR) > MSH2-x mismatch repair heterodimer components > component MSH3
Oryza brachyantha, MapMan bin assignment (PLAZA 5.0)

Identifier: 14.7.1.2
Parent bin: DNA damage response > mismatch repair (MMR) > MSH2-x mismatch repair heterodimer components

Genes assigned to this bin (1):
- OB04G36990
